Alternate Carbon Metabolism in Ignicoccus hospitalis KIN4/I
Subsystem of KBase model GCF_000017945.1, a genome-scale metabolic model of Ignicoccus hospitalis KIN4/I. It holds 4 reactions and 1 gene.
The model file names no subsystems; reactions are grouped by the subsystem or pathway that their identifiers have in BiGG, VMH, KEGG or MetaCyc, so a group may be only a fragment of its pathway.

1. Glycolate oxidase
   Glycolate + Ubiquinone-8 <-> Glyoxalate + Ubiquinol-8  (cytosol)
   Genes: IGNI_RS00025

2. Glycolate oxidase
   Glycolate + Menaquinone 8 -> Glyoxalate + Menaquinol 8  (cytosol)
   Genes: IGNI_RS00025

3. Glycolate oxidase
   Glycolate + 2-Demethylmenaquinone 8 -> Glyoxalate + 2-Demethylmenaquinol 8  (cytosol)
   Genes: IGNI_RS00025

4. allantoate amidohydrolase, EC 3.5.3.9
   CO2 + 2 NH3 + Ureidoglycolate -> 2 H2O + 2 H+ + Allantoate  (cytosol)